# RNA degradation - Euwallacea fornicatus (polyphagous shot-hole borer)
KEGG pathway efor03018
Organism: Euwallacea fornicatus (polyphagous shot-hole borer) (Eukaryotes > Animals > Insects > Coleoptera)
Derived from the reference map by orthology, which does not show that the pathway is active here.
Only part of this genome's gene assignments is listed here.
Class: Genetic Information Processing > Folding, sorting and degradation

[Interactions and regulation (reference wiring, genes placed by orthology)]
PAN2 binds PAN3.
pAbp/136341627 [PABPC] activates PAN3 by binding.
pAbp/136341627 [PABPC] activates Pop2.

[Genes]
Pfk (136346196): 6-phosphofructokinase 1 [K00850; EC 2.7.1.11]
PNPase (136340052): polyribonucleotide nucleotidyltransferase [K00962; EC 2.7.7.8]
Eno (136343489): enolase 1/2/3 [K01689; EC 4.2.1.11]
136341795: non-canonical poly(A) RNA polymerase PAPD5/7 [K03514; EC 2.7.7.19]
Rrp45 (136347878): exosome complex component RRP45 [K03678]
Rrp4 (136341050): exosome complex component RRP4 [K03679]
Hsc70-5 (136344047): (RefSeq) heat shock 70 kDa protein cognate 5 [K04043]
Hsp60A (136348868): (RefSeq) heat shock protein 60A [K04077; EC 5.6.1.7]
Csl4 (136345093): exosome complex component CSL4 [K07573]
Cnot4 (136342743): CCR4-NOT transcription complex subunit 4 [K10643; EC 2.3.2.27]
Ski6 (136340103): exosome complex component RRP41 [K11600]
PAN2 (136340215): PAB-dependent poly(A)-specific ribonuclease subunit 2 [K12571; EC 3.1.13.4]
PAN3 (136344626): PAB-dependent poly(A)-specific ribonuclease subunit 3 [K12572]
Not3 (136348301): CCR4-NOT transcription complex subunit 3 [K12580]
Pop2 (136343053): CCR4-NOT transcription complex subunit 7/8 [K12581]
Dcps (136346648): m7GpppX diphosphatase [K12584; EC 3.6.1.59]
Dis3 (136350139): exosome complex exonuclease DIS3/RRP44 [K12585; EC 3.1.13.-]
136344249: exosome complex component RRP43 [K12586]
Rrp42 (136344344): exosome complex component RRP42 [K12589]
Rrp46 (136348643): exosome complex component RRP46 [K12590]
Rrp6 (136341128): exosome complex exonuclease RRP6 [K12591; EC 3.1.13.-]
Rrp47 (136346241): exosome complex protein LRP1 [K12592]
Mpp6 (136343048): M-phase phosphoprotein 6, animal type [K12593]
Mtr4 (136347770): ATP-dependent RNA helicase DOB1 [K12598; EC 5.6.2.6]
tst (136347222): antiviral helicase SKI2 [K12599; EC 5.6.2.6]
136345986: superkiller protein 3 [K12600]
136349136: WD repeat-containing protein 61 [K12602]
twin (136349498): CCR4-NOT transcription complex subunit 6 [K12603; EC 3.1.13.4]
Not1 (136341269): CCR4-NOT transcription complex subunit 1 [K12604]
Rga (136347803): CCR4-NOT transcription complex subunit 2 [K12605]
Rcd-1 (136350237): CCR4-NOT transcription complex subunit 9 [K12606]
Not10 (136341450): CCR4-NOT transcription complex subunit 10 [K12607]
DCP1 (136341755): mRNA-decapping enzyme 1B [K12611; EC 3.-.-.-]
DCP2 (136349503): mRNA-decapping enzyme subunit 2 [K12613; EC 3.6.1.62]
me31B (136343724): ATP-dependent RNA helicase DDX6/DHH1 [K12614; EC 5.6.2.7]
Edc3 (136342628): enhancer of mRNA-decapping protein 3 [K12615]
Ge-1 (136339430): enhancer of mRNA-decapping protein 4 [K12616]
Patr-1 (136345169): DNA topoisomerase 2-associated protein PAT1 [K12617]
pcm (136341962): 5'-3' exoribonuclease 1 [K12618; EC 3.1.13.-]
Rat1 (136346741): 5'-3' exoribonuclease 2 [K12619; EC 3.1.13.-]
LSm1 (136338700): U6 snRNA-associated Sm-like protein LSm1 [K12620]
136344569: U6 snRNA-associated Sm-like protein LSm2 [K12621]
LSm3 (136340384): U6 snRNA-associated Sm-like protein LSm3 [K12622]
136348863: U6 snRNA-associated Sm-like protein LSm4 [K12623]
136348254: U6 snRNA-associated Sm-like protein LSm5 [K12624]
136351012: U6 snRNA-associated Sm-like protein LSm6 [K12625]
LSm7 (136340449): U6 snRNA-associated Sm-like protein LSm7 [K12626]
136342334: U6 snRNA-associated Sm-like protein LSm8 [K12627]
136341627: polyadenylate-binding protein [K13126]
pAbp (136350740): polyadenylate-binding protein [K13126]
136339913: ATP-dependent RNA helicase DHX36 [K14442; EC 5.6.2.6]
